# naloxone pharmacodynamics pathway

Organism: Sus scrofa
Source: Rat Genome Database Pathway Ontology annotations
Evidence codes: ISO sequence orthology

The pathway of naloxone-target interaction and of the biochemical or physiological responses to drug. Naloxone is a mu-opioid receptor competitive antagonist. Genetic variations can cause differences in the response of the organism to the drug.

Genes annotated directly: ISO from SMPDB (30):
- ADRA1A (adrenoceptor alpha 1A)
- ATP1A1 (ATPase Na+/K+ transporting subunit alpha 1)
- ATP1A2 (ATPase Na+/K+ transporting subunit alpha 2)
- ATP1A3 (ATPase Na+/K+ transporting subunit alpha 3)
- ATP1A4 (ATPase Na+/K+ transporting subunit alpha 4)
- ATP1B1 (ATPase Na+/K+ transporting subunit beta 1)
- ATP1B2 (ATPase Na+/K+ transporting subunit beta 2)
- ATP1B3 (ATPase Na+/K+ transporting subunit beta 3)
- ATP1B4 (ATPase Na+/K+ transporting family member beta 4)
- CACNA1A (calcium voltage-gated channel subunit alpha1 A)
- CACNA2D2 (calcium voltage-gated channel auxiliary subunit alpha2delta 2)
- CACNB1 (calcium voltage-gated channel auxiliary subunit beta 1)
- CHRNA4 (cholinergic receptor nicotinic alpha 4 subunit)
- CHRNB2 (cholinergic receptor nicotinic beta 2 subunit)
- DRD1 (dopamine receptor D1)
- FXYD2 (FXYD domain containing ion transport regulator 2)
- GRIN1 (glutamate ionotropic receptor NMDA type subunit 1)
- GRIN2A (glutamate ionotropic receptor NMDA type subunit 2A)
- GRIN3A (glutamate ionotropic receptor NMDA type subunit 3A)
- HTR1A (5-hydroxytryptamine receptor 1A)
- KCND2 (potassium voltage-gated channel subfamily D member 2)
- KCNIP2 (potassium voltage-gated channel interacting protein 2)
- OPRM1 (opioid receptor mu 1)
- PCSK2 (proprotein convertase subtilisin/kexin type 2)
- POMC (proopiomelanocortin)
- SCN10A (sodium voltage-gated channel alpha subunit 10)
- SCN1B (sodium voltage-gated channel beta subunit 1)
- SLC6A2 (solute carrier family 6 member 2)
- SLC6A3 (solute carrier family 6 member 3)
- SLC6A4 (solute carrier family 6 member 4)

Identifier: PW:0002284
Parent terms: is a naloxone drug pathway
